Gut microbiome atlas model msp_0160: Alanine, aspartate and glutamate metabolism
Organism: [Faecalitalea] sp. UBA637 (metagenomic species pangenome msp_0160)
20 reactions.
The model file names no subsystems; reactions are grouped by the subsystem or pathway that their identifiers have in BiGG, VMH, KEGG or MetaCyc, so a group may be only a fragment of its pathway.

1. 2-Oxoglutaramate amidohydrolase (rxn00200), EC 3.5.1.3
   H2O + 2-Oxoglutaramate -> NH3 + 2-Oxoglutarate  (cytosol)

2. L-Glutamate:NADP+ oxidoreductase (transaminating) (rxn00085), EC 1.4.1.13
   NADPH + 2-Oxoglutarate + L-Glutamine + H+ -> NADP + 2 L-Glutamate  (cytosol)

3. L-Glutamate:ammonia ligase (ADP-forming) (rxn00187), EC 6.3.1.2
   ATP + NH3 + L-Glutamate -> ADP + Phosphate + L-Glutamine + H+  (cytosol)

4. L-Glutamine amidohydrolase (rxn00189), EC 3.5.1.2, 3.5.1.38, 6.3.5.5
   H2O + L-Glutamine -> NH3 + L-Glutamate  (cytosol)

5. L-Alanine:2-oxoglutarate aminotransferase (rxn00191), EC 2.6.1.2
   2-Oxoglutarate + L-Alanine <-> Pyruvate + L-Glutamate  (cytosol)

6. L-Alanine:glyoxylate aminotransferase (rxn00272), EC 2.6.1.44
   L-Alanine + Glyoxalate <-> Pyruvate + Glycine  (cytosol)

7. L-Alanine:NAD+ oxidoreductase (deaminating) (rxn00278), EC 1.4.1.1
   NADH + NH3 + Pyruvate + H+ -> H2O + NAD + L-Alanine  (cytosol)

8. L-Aspartate:2-oxoglutarate aminotransferase (rxn00260), EC 2.6.1.1
   2-Oxoglutarate + L-Aspartate <-> L-Glutamate + Oxaloacetate  (cytosol)

9. L-aspartate:L-glutamine amido-ligase (AMP-forming) (rxn00416), EC 6.3.5.4
   H2O + ATP + L-Aspartate + L-Glutamine -> PPi + AMP + L-Glutamate + L-Asparagine  (cytosol)

10. L-Asparagine amidohydrolase (rxn00342), EC 3.5.1.1, 3.5.1.38
   H2O + L-Asparagine -> NH3 + L-Aspartate  (cytosol)

11. L-Aspartic acid:oxygen oxidoreductase (deaminating) (rxn00262), EC 1.4.3.2, 1.4.3.16
   H2O + O2 + L-Aspartate -> NH3 + H2O2 + Oxaloacetate  (cytosol)

12. L-Aspartate:ammonia ligase (AMP-forming) (rxn00340), EC 6.3.1.1
   ATP + NH3 + L-Aspartate -> PPi + AMP + L-Asparagine  (cytosol)

13. L-Aspartate racemase (rxn00348), EC 5.1.1.13
   L-Aspartate <-> D-Aspartate  (cytosol)

14. L-Citrulline:L-aspartate ligase (AMP-forming) (rxn01434), EC 6.3.4.5
   ATP + L-Aspartate + Citrulline <-> PPi + AMP + L-Argininosuccinate  (cytosol)

15. N-(L-Argininosuccinate) arginie-lyase (rxn00802), EC 4.3.2.1
   L-Argininosuccinate -> L-Arginine + Fumarate  (cytosol)

16. L-Glutamine:D-fructose-6-phosphate aminotransferase (hexose (rxn00555), EC 2.6.1.16
   L-Glutamine + D-fructose-6-phosphate -> L-Glutamate + D-Glucosamine phosphate  (cytosol)

17. L-Glutamate:NADP+ oxidoreductase (deaminating) (rxn00184), EC 1.4.1.3, 1.4.1.4
   NADPH + NH3 + 2-Oxoglutarate + H+ -> H2O + NADP + L-Glutamate  (cytosol)

18. 2-Oxosuccinamate amidohydrolase (rxn00254), EC 3.5.1.3
   H2O + 2-Oxosuccinamate -> NH3 + Oxaloacetate  (cytosol)

19. Succinate-semialdehyde:NAD+ oxidoreductase (rxn00508), EC 1.2.1.16, 1.2.1.24
   H2O + NAD + 4-Oxobutanoate -> NADH + Succinate + 2 H+  (cytosol)

20. Succinate-semialdehyde:NADP+ oxidoreductase (rxn00509), EC 1.2.1.16
   H2O + NADP + 4-Oxobutanoate -> NADPH + Succinate + 2 H+  (cytosol)